A KEGG organism pathway
Organism: Pseudoxanthomonas sp. SE1 (Prokaryotes > Bacteria > other Gammaproteobacteria > Pseudoxanthomonas)
Genes are placed on KEGG's reference pathway by orthology. The organism may not use every step.
Only part of this genome's gene assignments is listed here.

[Reactions]
Benzoylacetyl-CoA => Acetyl-CoA + Benzoyl-CoA. Benzoylacetyl-CoA + CoA <=> Benzoyl-CoA + Acetyl-CoA (R05506, EC 2.3.1.16). Catalysed by acetyl-CoA acyltransferase: OY559_10825.

Name of this pathway: Ethylbenzene degradation - Pseudoxanthomonas sp. SE1
KEGG pathway psse00642
Class: Metabolism > Xenobiotics biodegradation and metabolism
